Glycerol degradation via glycerol kinase pathway in Cellulophaga lytica DSM 7489

Class: Polyol metabolism. Proteins placed by automatic annotation (unreviewed entries).

Sub-pathway: sn-glycerol 3-phosphate from glycerol
Step 1 of 1: glycerol kinase (EC 2.7.1.30). Genes: glpK (Celly_0791, F0RCE6)
  glycerol + ATP = sn-glycerol 3-phosphate + ADP + H(+) [RHEA:21644]
